Folate transport and metabolism - Phytobacter diazotrophicus
KEGG pathway pdz04981
Organism: Phytobacter diazotrophicus (Prokaryotes > Bacteria > Enterobacteria > Phytobacter)
Genes are placed on KEGG's reference pathway by orthology. The organism may not use every step.
Class: Organismal Systems > Digestive system

Genes
  HHA33_06655: 5-formyltetrahydrofolate cyclo-ligase [K01934; EC 6.3.3.2]
  folA (HHA33_24050): type 3 dihydrofolate reductase [K00287; EC 1.5.1.3]
  HHA33_08500: serine hydroxymethyltransferase [K00600; EC 2.1.2.1]
  thyA (HHA33_07180): thymidylate synthase [K00560; EC 2.1.1.45]
  metH (HHA33_00635): methionine synthase [K00548; EC 2.1.1.13]
